A KEGG organism pathway
Organism: Methylomarinovum tepidoasis (Prokaryotes > Bacteria > other Gammaproteobacteria > Methylomarinovum)
Projected from a reference pathway through KEGG orthologs, so not all of it need apply to this organism.
Only part of this genome's gene assignments is listed here.

## Reaction sequence 1 (genes listed for only part of it)
1) Acetyl-CoA + Oxaloacetate <=> Citrate. Citrate + CoA <=> Acetyl-CoA + H2O + Oxaloacetate (R00351, EC 2.3.3.1). Catalysed by citrate synthase: MIN45_P1390, MIN45_P2147.
2) Citrate <=> cis-Aconitate. Citrate <=> cis-Aconitate + H2O (R01325, EC 4.2.1.3). Catalysed by aconitate hydratase: MIN45_P1752.
3) cis-Aconitate <=> Isocitrate. Isocitrate <=> cis-Aconitate + H2O (R01900, EC 4.2.1.3). Catalysed by aconitate hydratase: MIN45_P1752.
4) Isocitrate => Glyoxylate. Reaction R00479.
5) Acetyl-CoA + Glyoxylate => (S)-Malate. L-Malyl-CoA <=> Acetyl-CoA + Glyoxylate (R00473, EC 4.1.3.24). Catalysed by malyl-CoA/(S)-citramalyl-CoA lyase: MIN45_P1852. Then: L-Malyl-CoA + H2O <=> (S)-Malate + CoA (R10612).
6) (S)-Malate <=> Oxaloacetate. (S)-Malate + NAD+ <=> Oxaloacetate + NADH + H+ (R00342, EC 1.1.1.37). Catalysed by malate dehydrogenase: MIN45_P0471.

## Further reactions
* L-erythro-3-Methylmalyl-CoA => Propanoyl-CoA + Glyoxylate. Propanoyl-CoA + Glyoxylate <=> L-erythro-3-Methylmalyl-CoA (R00934, EC 4.1.3.24). Catalysed by malyl-CoA/(S)-citramalyl-CoA lyase: MIN45_P1852.
* Glycolate + Oxygen <=> Glyoxylate + Hydrogen peroxide (R00475, EC 1.1.3.15). Catalysed by glycolate dehydrogenase FAD-linked subunit: MIN45_P1660; glycolate dehydrogenase FAD-binding subunit: MIN45_P1661; glycolate dehydrogenase iron-sulfur subunit: MIN45_P1662.
* Glyoxylate + L-Glutamate => 2-Oxoglutarate + Glycine. Glycine + 2-Oxoglutarate <=> Glyoxylate + L-Glutamate (R00372, EC 2.6.1.44). Catalysed by alanine-glyoxylate transaminase / serine-glyoxylate transaminase / serine-pyruvate transaminase: MIN45_P0574.
* Glyoxylate => Glycine. L-Alanine + Glyoxylate <=> Pyruvate + Glycine (R00369, EC 2.6.1.44). Catalysed by alanine-glyoxylate transaminase / serine-glyoxylate transaminase / serine-pyruvate transaminase: MIN45_P0574.
* Glycine => L-Serine. 5,10-Methylenetetrahydrofolate + Glycine + H2O <=> Tetrahydrofolate + L-Serine (R00945, EC 2.1.2.1). Catalysed by glycine hydroxymethyltransferase: MIN45_P1981.
* L-Serine + Glyoxylate <=> Hydroxypyruvate + Glycine (R00588, EC 2.6.1.45). Catalysed by alanine-glyoxylate transaminase / serine-glyoxylate transaminase / serine-pyruvate transaminase: MIN45_P0574.
* D-Glycerate => 3-Phospho-D-glycerate. ATP + D-Glycerate <=> ADP + 3-Phospho-D-glycerate (R01514, EC 2.7.1.31). Catalysed by D-glycerate 3-kinase: MIN45_P0576.
* Glycine => Ammonia. Glycine + Tetrahydrofolate + NAD+ <=> 5,10-Methylenetetrahydrofolate + Ammonia + CO2 + NADH + H+ (R01221, EC 1.4.1.27). Catalysed by dihydrolipoyl dehydrogenase: MIN45_P1454.
* Formate <=> CO2. Formate + NAD+ <=> H+ + CO2 + NADH (R00519, EC 1.17.1.9). Catalysed by formate dehydrogenase major subunit: MIN45_P0076, MIN45_P1656; formate dehydrogenase beta subunit: MIN45_P1655.
* (S)-Malate => L-Malyl-CoA. ATP + (S)-Malate + CoA <=> ADP + Orthophosphate + L-Malyl-CoA (R01256, EC 6.2.1.9). Catalysed by malate-CoA ligase subunit alpha: MIN45_P1850; malate-CoA ligase subunit beta: MIN45_P1851.
* Glycolate => Glyoxylate. Glycolate + Acceptor <=> Glyoxylate + Reduced acceptor (R00476, EC 1.1.99.14). Catalysed by glycolate dehydrogenase FAD-linked subunit: MIN45_P1660; glycolate dehydrogenase FAD-binding subunit: MIN45_P1661; glycolate dehydrogenase iron-sulfur subunit: MIN45_P1662.
* L-Glutamate => L-Glutamine. ATP + L-Glutamate + Ammonia <=> ADP + Orthophosphate + L-Glutamine (R00253, EC 6.3.1.2). Catalysed by glutamine synthetase: MIN45_P0403.
* L-Glutamine + 2-Oxoglutarate => L-Glutamate. 2 L-Glutamate + 2 Oxidized ferredoxin <=> L-Glutamine + 2-Oxoglutarate + 2 Reduced ferredoxin + 2 H+ (R00021, EC 1.4.7.1). Catalysed by glutamate synthase (ferredoxin): MIN45_P0012.
* Acetate => Acetyl-CoA. ATP + Acetate + CoA <=> AMP + Diphosphate + Acetyl-CoA (R00235, EC 6.2.1.1). Catalysed by acetyl-CoA synthetase: MIN45_P2198.

The pathway described above: Glyoxylate and dicarboxylate metabolism - Methylomarinovum tepidoasis
KEGG pathway meiy00630
Class: Metabolism > Carbohydrate metabolism
